Gluconeogenesis in Alteromonas aestuariivivens

Class: Carbohydrate biosynthesis. Proteins placed by automatic annotation (unreviewed entries).

Member: pyruvate, water dikinase (EC 2.7.9.2). Genes: DXV75_08900 (A0A3D8M8P8)
  pyruvate + ATP + H2O = phosphoenolpyruvate + AMP + phosphate + 2 H(+) [RHEA:11364]
Member: glucose-6-phosphate isomerase (EC 5.3.1.9). Genes: pgi (DXV75_00765, A0A3D8ME69)
  alpha-D-glucose 6-phosphate = beta-D-fructose 6-phosphate [RHEA:11816]
Member: triose-phosphate isomerase (EC 5.3.1.1). Genes: tpiA (DXV75_08535, A0A3D8M8Y5)
  D-glyceraldehyde 3-phosphate = dihydroxyacetone phosphate [RHEA:18585]
Member: phosphoenolpyruvate carboxykinase (ATP) (EC 4.1.1.49). Genes: pckA (DXV75_12495, A0A3D8M6Y1)
  oxaloacetate + ATP = phosphoenolpyruvate + ADP + CO2 [RHEA:18617]
